Organism: Dioscorea dumetorum
Source: MapMan bin assignment (PLAZA 5.0)

Genes assigned to this bin (1):
- DDU407G0052

MapMan bin: Vesicle trafficking > endocytic trafficking > ESCRT-mediated sorting > ESCRT-III complex > component VPS24
Identifier: 22.4.1.3.4
Parent bin: Vesicle trafficking > endocytic trafficking > ESCRT-mediated sorting > ESCRT-III complex
